FMN biosynthesis in Methanohalophilus halophilus

Class: Cofactor biosynthesis. Proteins placed by automatic annotation (unreviewed entries).

Sub-pathway: FMN from riboflavin (CTP route)
Step 1 of 1: CTP-dependent riboflavin kinase (EC 2.7.1.161). Genes: ribK (BHR79_03515, A0A1L3Q1B3)
  riboflavin + CTP = CDP + FMN + H(+) [RHEA:25021]
